Organism: Arabidopsis thaliana
Source: MapMan bin assignment (MapMan store resource 532)

Genes assigned to this bin (8):
EIR1 PIN1 PIN3 PIN4 PIN5 PIN6 PIN7 PIN8

MapMan bin: Solute transport > carrier-mediated transport > BART superfamily > AEC family > auxin efflux transporter (PIN)
Identifier: 24.2.5.2.1
Parent bin: Solute transport > carrier-mediated transport > BART superfamily > AEC family
